A KEGG organism pathway
Organism: Bufo bufo (common toad) (Eukaryotes > Animals > Amphibians > Anura)
The steps and any description are KEGG's general ones. This genome's genes are matched to them by orthology.

[Reaction sequence 1]
Step 1: Dolichyl phosphate => N-Acetyl-D-glucosaminyldiphosphodolichol. UDP-N-acetyl-alpha-D-glucosamine + Dolichyl phosphate <=> UMP + N-Acetyl-D-glucosaminyldiphosphodolichol (R05969, EC 2.7.8.15). Catalysed by UDP-N-acetylglucosamine--dolichyl-phosphate N-acetylglucosaminephosphotransferase: DPAGT1 (120995583).
Step 2: N-Acetyl-D-glucosaminyldiphosphodolichol => N,N'-Chitobiosyldiphosphodolichol. UDP-N-acetyl-D-glucosamine + N-Acetyl-D-glucosaminyldiphosphodolichol <=> UDP + N,N'-Chitobiosyldiphosphodolichol (R05970, EC 2.4.1.141). Catalysed by beta-1,4-N-acetylglucosaminyltransferase: 120977577; beta-1,4-N-acetylglucosaminyltransferase: ALG14 (120978471).
Step 3: N,N'-Chitobiosyldiphosphodolichol => (GlcNAc)2 (Man)1 (PP-Dol)1. GDP-D-mannose + N,N'-Chitobiosyldiphosphodolichol <=> GDP + G00003 (R05972, EC 2.4.1.142). Catalysed by beta-1,4-mannosyltransferase: ALG1 (121007743).
Step 4: (GlcNAc)2 (Man)1 (PP-Dol)1 => (GlcNAc)2 (Man)2 (PP-Dol)1. GDP-D-mannose + G00003 <=> GDP + G00004 (R05973, EC 2.4.1.132). Catalysed by alpha-1,3/alpha-1,6-mannosyltransferase: ALG2 (121001845).
Step 5: (GlcNAc)2 (Man)2 (PP-Dol)1 => (GlcNAc)2 (Man)3 (PP-Dol)1. GDP-D-mannose + G00004 <=> GDP + G00005 (R06238, EC 2.4.1.257). Catalysed by alpha-1,3/alpha-1,6-mannosyltransferase: ALG2.
Step 6: (GlcNAc)2 (Man)3 (PP-Dol)1 => (GlcNAc)2 (Man)4 (PP-Dol)1. G00005 + GDP-D-mannose <=> G10526 + GDP (R06127, EC 2.4.1.131). Catalysed by alpha-1,2-mannosyltransferase: ALG11 (120996255).
Step 7: (GlcNAc)2 (Man)4 (PP-Dol)1 => (GlcNAc)2 (Man)5 (PP-Dol)1. G10526 + GDP-D-mannose <=> G00006 + GDP (R06128, EC 2.4.1.131). Catalysed by alpha-1,2-mannosyltransferase: ALG11.
Step 8: (GlcNAc)2 (Man)5 (PP-Dol)1 => (GlcNAc)2 (Man)6 (PP-Dol)1. Dolichyl phosphate D-mannose + G00006 <=> Dolichyl phosphate + G10595 (R06258, EC 2.4.1.258). Catalysed by alpha-1,3-mannosyltransferase: ALG3 (120998051).
Step 9: (GlcNAc)2 (Man)6 (PP-Dol)1 => (GlcNAc)2 (Man)7 (PP-Dol)1. Dolichyl phosphate D-mannose + G10595 <=> Dolichyl phosphate + G10596 (R06259, EC 2.4.1.259). Catalysed by alpha-1,2-mannosyltransferase: ALG9 (120996493).
Step 10: (GlcNAc)2 (Man)7 (PP-Dol)1 => (GlcNAc)2 (Man)8 (PP-Dol)1. Dolichyl phosphate D-mannose + G10596 <=> Dolichyl phosphate + G10597 (R06260, EC 2.4.1.260). Catalysed by alpha-1,6-mannosyltransferase: ALG12 (120982181).
Step 11: (GlcNAc)2 (Man)8 (PP-Dol)1 => (GlcNAc)2 (Man)9 (PP-Dol)1. Dolichyl phosphate D-mannose + G10597 <=> Dolichyl phosphate + G00007 (R06261, EC 2.4.1.261). Catalysed by alpha-1,2-mannosyltransferase: ALG9.
Step 12: From the substrate of step 1: Dolichyl phosphate => Dolichyl beta-D-glucosyl phosphate. UDP-glucose + Dolichyl phosphate <=> UDP + Dolichyl beta-D-glucosyl phosphate (R01005, EC 2.4.1.117). Catalysed by dolichyl-phosphate beta-glucosyltransferase: ALG5 (120996283).
Step 13: Dolichyl beta-D-glucosyl phosphate + (GlcNAc)2 (Man)9 (PP-Dol)1 => (Glc)1 (GlcNAc)2 (Man)9 (PP-Dol)1. Dolichyl D-glucosyl phosphate + G00007 <=> Dolichyl phosphate + G10598 (R06262, EC 2.4.1.267). Catalysed by alpha-1,3-glucosyltransferase: ALG6 (120979086).
Step 14: (Glc)1 (GlcNAc)2 (Man)9 (PP-Dol)1 => (Glc)2 (GlcNAc)2 (Man)9 (PP-Dol)1. Dolichyl D-glucosyl phosphate + G10598 <=> Dolichyl phosphate + G10599 (R06263, EC 2.4.1.265). Catalysed by alpha-1,3-glucosyltransferase: ALG8 (120996483).
Step 15: (Glc)2 (GlcNAc)2 (Man)9 (PP-Dol)1 => (Glc)3 (GlcNAc)2 (Man)9 (PP-Dol)1. Dolichyl D-glucosyl phosphate + G10599 <=> Dolichyl phosphate + G00008 (R06264, EC 2.4.1.256). Catalysed by alpha-1,2-glucosyltransferase: 120982280.

[Reaction sequence 2]
Step 1: (GlcNAc)3 (Man)5 (Asn)1 => (GlcNAc)3 (Man)3 (Asn)1. G00013 + 2 H2O <=> G00014 + 2 alpha-D-Mannose (R05984, EC 3.2.1.114). Catalysed by alpha-mannosidase II: MAN2A2 (120985902), MAN2A1 (120992563).
Step 2: (GlcNAc)3 (Man)3 (Asn)1 => (GlcNAc)4 (Man)3 (Asn)1. UDP-N-acetyl-D-glucosamine + G00014 <=> UDP + G00015 (R05985, EC 2.4.1.143). Catalysed by alpha-1,6-mannosyl-glycoprotein beta-1,2-N-acetylglucosaminyltransferase: MGAT2 (120981960), 120982837.
Step 3: (GlcNAc)4 (Man)3 (Asn)1 => (GlcNAc)5 (Man)3 (Asn)1. UDP-N-acetyl-D-glucosamine + G00015 <=> UDP + G00019 (R05986, EC 2.4.1.144). Catalysed by beta-1,4-mannosyl-glycoprotein beta-1,4-N-acetylglucosaminyltransferase: MGAT3 (120978677).
Step 4: From the product of step 2: (GlcNAc)4 (Man)3 (Asn)1 => (GlcNAc)5 (Man)3 (Asn)1. UDP-N-acetyl-D-glucosamine + G00015 <=> UDP + G00020 (R05987, EC 2.4.1.145). Catalysed by alpha-1,3-mannosylglycoprotein beta-1,4-N-acetylglucosaminyltransferase A/B: MGAT4D (120989991), MGAT4A (120995727), MGAT4B (121008378).
Step 5: (GlcNAc)5 (Man)3 (Asn)1 => (GlcNAc)6 (Man)3 (Asn)1. UDP-N-acetyl-D-glucosamine + G00020 <=> UDP + G00021 (R05991, EC 2.4.1.155). Catalysed by alpha-1,3(6)-mannosylglycoprotein beta-1,6-N-acetyl-glucosaminyltransferase: MGAT5 (121008578); mannosyl alpha-1,6-glycoprotein beta-1,6-N-acetyl-glucosaminyltransferase, isozyme B: MGAT5B (121003884).
Step 6: (GlcNAc)6 (Man)3 (Asn)1 => (GlcNAc)7 (Man)3 (Asn)1. UDP-N-acetyl-D-glucosamine + G00021 <=> UDP + G00022 (R05992, EC 2.4.1.201). Catalysed by alpha-1,3-mannosylglycoprotein beta-1,4-N-acetylglucosaminyltransferase C: 120980409, MGAT4C (120983210).
Step 7: From the product of step 2: (GlcNAc)4 (Man)3 (Asn)1 => Core fucose. GDP-L-fucose + G00015 <=> GDP + Core fucose (R05988, EC 2.4.1.68). Catalysed by glycoprotein 6-alpha-L-fucosyltransferase: FUT8 (120981911).
Step 8: Core fucose => (Gal)2 (GlcNAc)4 (LFuc)1 (Man)3 (Asn)1. 2 UDP-D-galactose + Core fucose <=> 2 UDP + G00017 (R05989, EC 2.4.1.38). Catalysed by beta-1,4-galactosyltransferase 1: 120989596, B4GALT1 (120989622); beta-1,4-galactosyltransferase 2: B4GALT2 (120979298); beta-1,4-galactosyltransferase 3: B4GALT3 (120982350), 120992648, 120994388, 120994390, 120994391.
Step 9: (Gal)2 (GlcNAc)4 (LFuc)1 (Man)3 (Asn)1 => DS 3. 2 CMP-N-acetylneuraminate + G00017 <=> 2 CMP + DS 3 (R05990, EC 2.4.3.1). Catalysed by beta-galactoside alpha-2,6-sialyltransferase (sialyltransferase 1): 120997659.

[Reaction sequence 3]
Step 1: (Glc)3 (GlcNAc)2 (Man)9 (Asn)1 => (Glc)2 (GlcNAc)2 (Man)9 (Asn)1. H2O + G00009 <=> beta-D-Glucose + G00171 (R05979, EC 3.2.1.106). Catalysed by mannosyl-oligosaccharide glucosidase: MOGS (120990575).
Step 2: (Glc)2 (GlcNAc)2 (Man)9 (Asn)1 => (Glc)1 (GlcNAc)2 (Man)9 (Asn)1. H2O + G00171 <=> D-Glucose + G00010 (R05980, EC 3.2.1.207). Catalysed by mannosyl-oligosaccharide alpha-1,3-glucosidase: GANAB (120980125).
Step 3: (Glc)1 (GlcNAc)2 (Man)9 (Asn)1 => (GlcNAc)2 (Man)9 (Asn)1. H2O + G00010 <=> D-Glucose + G00011 (R05981, EC 3.2.1.207). Catalysed by mannosyl-oligosaccharide alpha-1,3-glucosidase: GANAB.
Step 4: (GlcNAc)2 (Man)9 (Asn)1 => (GlcNAc)2 (Man)8 (Asn)1. H2O + G00011 <=> D-Mannose + G10694 (R06722, EC 3.2.1.209). Catalysed by endoplasmic reticulum Man9GlcNAc2 1,2-alpha-mannosidase: MAN1B1 (120977844).
Step 5: (GlcNAc)2 (Man)8 (Asn)1 => (GlcNAc)2 (Man)5 (Asn)1. G10694 + 3 H2O <=> G00012 + 3 D-Mannose (R12479, EC 3.2.1.113). Catalysed by mannosyl-oligosaccharide alpha-1,2-mannosidase: MAN1A2 (120994322), 120995333, MAN1A1 (120998301).

[Further reactions]
(Glc)3 (GlcNAc)2 (Man)9 (PP-Dol)1 + Protein asparagine => Dolichyl diphosphate + (Glc)3 (GlcNAc)2 (Man)9 (Asn)1. Protein asparagine + G00008 <=> Dolichyl diphosphate + G00009 (R05976, EC 2.4.99.18). Catalysed by dolichyl-diphosphooligosaccharide---protein glycosyltransferase subunit 4: OST4 (120999891); dolichyl-diphosphooligosaccharide---protein glycosyltransferase: STT3A (121000324), STT3B (121002065); dolichyl-diphosphooligosaccharide---protein glycosyltransferase subunit 1 (ribophorin I): RPN1 (120978463); dolichyl-diphosphooligosaccharide---protein glycosyltransferase subunit 2 (ribophorin II): RPN2 (121003309); dolichyl-diphosphooligosaccharide---protein glycosyltransferase subunit DAD1/OST2: DAD1 (120989004); dolichyl-diphosphooligosaccharide---protein glycosyltransferase subunit DDOST/WBP1: DDOST (120994716); dolichyl-diphosphooligosaccharide---protein glycosyltransferase subunit MAGT1/TUSC3: MAGT1 (120978006), TUSC3 (120990185); oligosaccharyltransferase complex subunit OSTC: OSTC (120989928); transmembrane protein 258: TMEM258 (120980345).
Dolichol => Dolichyl phosphate. CTP + Dolichol <=> CDP + Dolichyl phosphate (R01018, EC 2.7.1.108). Catalysed by dolichol kinase: DOLK (120977850).
GDP-mannose + Dolichyl phosphate => Dolichyl phosphate D-mannose. GDP-mannose + Dolichyl phosphate <=> GDP + Dolichyl phosphate D-mannose (R01009, EC 2.4.1.83). Catalysed by dolichol-phosphate mannosyltransferase: DPM1 (121004887); dolichol phosphate-mannose biosynthesis regulatory protein: DPM2 (120977187).
(GlcNAc)2 (Man)5 (Asn)1 => (GlcNAc)3 (Man)5 (Asn)1. UDP-N-acetyl-D-glucosamine + G00012 <=> UDP + G00013 (R05983, EC 2.4.1.101). Catalysed by alpha-1,3-mannosyl-glycoprotein beta-1,2-N-acetylglucosaminyltransferase: 120985012, 120985025.
Dolichyl diphosphate => Dolichyl phosphate. Dolichyl diphosphate + H2O <=> Dolichyl phosphate + Orthophosphate (R01004, EC 3.6.1.43). Catalysed by dolichyldiphosphatase: DOLPP1 (120977716).
Polyprenol => Dolichol. Dolichol + NADP+ <=> Polyprenol + NADPH + H+ (R12299, EC 1.3.1.94). Catalysed by 3-oxo-5-alpha-steroid 4-dehydrogenase 3 / polyprenol reductase: SRD5A3 (120990206).
Polyprenol => ditrans,polycis-Polyprenal. Polyprenol + NAD+ <=> ditrans,polycis-Polyprenal + NADH + H+ (R13402, EC 1.1.1.441). Catalysed by polyprenol dehydrogenase [NAD(P)H]: DHRSX (120994871).
ditrans,polycis-Polyprenal => Dolichal. Dolichal + NADP+ <=> ditrans,polycis-Polyprenal + NADPH + H+ (R13444, EC 1.3.1.94). Catalysed by 3-oxo-5-alpha-steroid 4-dehydrogenase 3 / polyprenol reductase: SRD5A3.
Dolichal => Dolichol. Dolichol + NADP+ <=> Dolichal + NADPH + H+ (R13403, EC 1.1.1.441). Catalysed by polyprenol dehydrogenase [NAD(P)H]: DHRSX.

[Interactions and regulation (reference wiring, genes placed by orthology)]
MAN1B1 is linked to MAN1A2/MAN1A1/120995333 [MAN1A_C] (relation type not given).
MAN1A2/MAN1A1/120995333 [MAN1A_C] is linked to 120985012 [MGAT1]/120985025 [MGAT1] (relation type not given).

[Other genes on the map]
ST6GAL2 (120995691): beta-galactoside alpha-2,6-sialyltransferase 2 [K00779; EC 2.4.3.1]

The pathway described above: N-Glycan biosynthesis - Bufo bufo (common toad)
KEGG pathway bbuf00510
Class: Metabolism > Glycan biosynthesis and metabolism

[Modules complete in this genome]
N-glycan precursor biosynthesis (M00055)
N-glycosylation by oligosaccharyltransferase (M00072)
N-glycan precursor trimming (M00073)
N-glycan biosynthesis, complex type (M00075)
